# Cell cycle organisation > organelle division > plastid division > FtsZ ring placement > assembly factor (ARC3)

Organism: Hordeum vulgare
Source: MapMan bin assignment (PLAZA 5.0)

Genes assigned to this bin (1):
- Horvu_MOREX_5H01G523700

Identifier: 13.6.1.2.4
Parent bin: Cell cycle organisation > organelle division > plastid division > FtsZ ring placement
